One subsystem of EMBL GEMs Rhizobium miluonense HAMBI 2971, a genome-scale metabolic model of Rhizobium miluonense HAMBI 2971: 135 reactions and 108 genes.
The model file names no subsystems; reactions are grouped by the subsystem or pathway that their identifiers have in BiGG, VMH, KEGG or MetaCyc, so a group may be only a fragment of its pathway.

1. 4-amino-4-deoxychorismate synthase, EC 2.6.1.85
   Chorismate + L-Glutamine => 4-amino-4-deoxychorismate + L-Glutamate  (cytosol)
   Genes: WP_092850776.1

2. 4-aminobenzoate synthase, EC 4.1.3.38
   4-amino-4-deoxychorismate => 4-Aminobenzoate + H+ + Pyruvate  (cytosol)
   Genes: WP_092850776.1 or WP_092851645.1

3. Dihydropteroate synthase, EC 2.5.1.15
   4-Aminobenzoate + 6-hydroxymethyl-dihydropterin pyrophosphate => Dihydropteroate + Diphosphate  (cytosol)
   Genes: WP_092854865.1

4. Dihydrofolate synthase, EC 6.3.2.17
   ATP + Dihydropteroate + L-Glutamate => ADP + 7,8-Dihydrofolate + H+ + Phosphate  (cytosol)
   Genes: WP_092846596.1

5. Dihydrofolate reductase, EC 1.5.1.3
   7,8-Dihydrofolate + H+ + NADPH <=> NADP+ + 5,6,7,8-Tetrahydrofolate  (cytosol)
   Genes: WP_092853316.1 or WP_092856751.1

6. 1-deoxy-D-xylulose 5-phosphate synthase, EC 2.2.1.7
   Glyceraldehyde 3-phosphate + H+ + Pyruvate => CO2 + 1-deoxy-D-xylulose 5-phosphate  (cytosol)
   Genes: WP_092847057.1

7. 1-deoxy-D-xylulose reductoisomerase, EC 1.1.1.267
   1-deoxy-D-xylulose 5-phosphate + H+ + NADPH => 2-C-methyl-D-erythritol 4-phosphate + NADP+  (cytosol)
   Genes: WP_092853663.1

8. 2-C-methyl-D-erythritol 4-phosphate cytidylyltransferase, EC 2.7.7.60
   2-C-methyl-D-erythritol 4-phosphate + CTP + H+ => 4-(cytidine 5'-diphospho)-2-C-methyl-D-erythritol + Diphosphate  (cytosol)

9. 4-(cytidine 5'-diphospho)-2-C-methyl-D-erythritol kinase, EC 2.7.1.148
   4-(cytidine 5'-diphospho)-2-C-methyl-D-erythritol + ATP => 2-phospho-4-(cytidine 5'-diphospho)-2-C-methyl-D-erythritol + ADP + H+  (cytosol)
   Genes: WP_092846976.1

10. 2-C-methyl-D-erythritol 2,4-cyclodiphosphate synthase, EC 4.6.1.12
   2-phospho-4-(cytidine 5'-diphospho)-2-C-methyl-D-erythritol => 2-C-methyl-D-erythritol 2,4-cyclodiphosphate + CMP  (cytosol)
   Genes: WP_092845310.1

11. 2C-methyl-D-erythritol 2,4 cyclodiphosphate dehydratase
   2-C-methyl-D-erythritol 2,4-cyclodiphosphate + NADH => 1-hydroxy-2-methyl-2-(E)-butenyl 4-diphosphate + H2O + NAD+  (cytosol)
   Genes: WP_092851791.1

12. 1-hydroxy-2-methyl-2-(E)-butenyl 4-diphosphate reductase (dmpp), EC 1.17.1.2
   H+ + 1-hydroxy-2-methyl-2-(E)-butenyl 4-diphosphate + NADH => Dimethylallyl diphosphate + H2O + NAD+  (cytosol)
   Genes: WP_092847164.1 or WP_092854221.1

13. Dimethylallyltranstransferase, EC 2.5.1.1
   Dimethylallyl diphosphate + Isopentenyl diphosphate => Geranyl diphosphate + Diphosphate  (cytosol)
   Genes: WP_092846978.1 or WP_092851793.1

14. Geranyltranstransferase, EC 2.5.1.10
   Geranyl diphosphate + Isopentenyl diphosphate => Farnesyl diphosphate + Diphosphate  (cytosol)
   Genes: WP_092846978.1 or WP_092851793.1

15. Heme O synthase, EC 2.5.1.-
   Farnesyl diphosphate + H2O + Protoheme => Heme O + Diphosphate  (cytosol)
   Genes: WP_092847097.1

16. Octaprenyl pyrophosphate synthase, EC 2.5.1.90
   Farnesyl diphosphate + 5 Isopentenyl diphosphate => All-trans-Octaprenyl diphosphate + 5 Diphosphate  (cytosol)
   Genes: WP_092846978.1

17. 1,4-dihydroxy-2-naphthoate octaprenyltransferase
   1,4-Dihydroxy-2-naphthoate + All-trans-Octaprenyl diphosphate => 2-Demethylmenaquinone 8 + CO2 + H+ + Diphosphate  (cytosol)

18. S-adenosylmethione:2-demethylmenaquinone methyltransferase
   2-Demethylmenaquinone 8 + S-Adenosyl-L-methionine => S-Adenosyl-L-homocysteine + H+ + Menaquinone 8  (cytosol)
   Genes: WP_092843217.1 or WP_092854669.1

19. Hydroxybenzoate octaprenyltransferase, EC 2.5.1.39
   4-Hydroxybenzoate + All-trans-Octaprenyl diphosphate => 3-Octaprenyl-4-hydroxybenzoate + Diphosphate  (cytosol)
   Genes: WP_092847015.1

20. Octaprenyl-hydroxybenzoate decarboxylase, EC 4.1.1.98
   3-Octaprenyl-4-hydroxybenzoate + H+ => 2-Octaprenylphenol + CO2  (cytosol)

21. 2-Octaprenylphenol hydroxylase
   2-Octaprenylphenol + 0.5 O2 => 2-Octaprenyl-6-hydroxyphenol  (cytosol)
   Genes: WP_092843218.1

22. Undecaprenyl diphosphate synthase, EC 2.5.1, 2.5.1.31, 2.5.1.
   Farnesyl diphosphate + 8 Isopentenyl diphosphate => 8 Diphosphate + Undecaprenyl diphosphate  (cytosol)
   Genes: WP_092845169.1

23. 1-hydroxy-2-methyl-2-(E)-butenyl 4-diphosphate reductase (ipdp), EC 1.17.1.2
   H+ + 1-hydroxy-2-methyl-2-(E)-butenyl 4-diphosphate + NADH => H2O + Isopentenyl diphosphate + NAD+  (cytosol)
   Genes: WP_092847164.1 or WP_092854221.1

24. Pyridoxine 5'-phosphate synthase
   1-deoxy-D-xylulose 5-phosphate + NAD+ + O-Phospho-4-hydroxy-L-threonine => CO2 + H+ + 2 H2O + NADH + Pyridoxine 5'-phosphate + Phosphate  (cytosol)
   Genes: WP_092851592.1 and WP_092855416.1

25. Pyridoxine 5'-phosphate oxidase, EC 1.4.3.5
   O2 + Pyridoxine 5'-phosphate => Hydrogen peroxide + Pyridoxal 5'-phosphate  (cytosol)
   Genes: WP_092847083.1

26. D-alanine transaminase
   D-Alanine + Pyridoxal 5'-phosphate => Pyridoxamine 5'-phosphate + Pyruvate  (cytosol)
   Genes: WP_092852287.1

27. Hypothetical enyme, EC 3.1.3.74
   H2O + Pyridoxamine 5'-phosphate => Phosphate + Pyridoxamine  (cytosol)

28. Pyridoxamine kinase, EC 2.7.1.35
   ATP + Pyridoxamine => ADP + H+ + Pyridoxamine 5'-phosphate  (cytosol)
   Genes: WP_092846444.1

29. Pyridoxamine 5'-phosphate oxidase, EC 1.4.3.5
   H2O + O2 + Pyridoxamine 5'-phosphate => Hydrogen peroxide + Ammonium + Pyridoxal 5'-phosphate  (cytosol)
   Genes: WP_092847083.1

30. Alanine transaminase
   L-Alanine + Pyridoxal 5'-phosphate => Pyridoxamine 5'-phosphate + Pyruvate  (cytosol)
   Genes: WP_092852287.1

31. Pyridoxal 5-phosphate phosphatase, EC 3.1.3.74
   H2O + Pyridoxal 5'-phosphate => Phosphate + Pyridoxal  (cytosol)
   Genes: WP_092846444.1

32. Pyridoxal kinase, EC 2.7.1.35
   ATP + Pyridoxal => ADP + H+ + Pyridoxal 5'-phosphate  (cytosol)
   Genes: WP_092846444.1

33. Pyridoxine 5-phosphate phosphatase, EC 3.1.3.74
   H2O + Pyridoxine 5'-phosphate => Phosphate + Pyridoxine  (cytosol)
   Genes: WP_092846444.1

34. Pyridoxine kinase, EC 2.7.1.35
   ATP + Pyridoxine => ADP + H+ + Pyridoxine 5'-phosphate  (cytosol)
   Genes: WP_092846444.1

35. Thiazole phosphate synthesis
   ATP + L-Cysteine + 1-deoxy-D-xylulose 5-phosphate + L-Tyrosine => 4-Methyl-5-(2-phosphoethyl)-thiazole + L-Alanine + AMP + CO2 + H+ + H2O + Diphosphate + 4-Hydroxy-benzyl alcohol  (cytosol)
   Genes: WP_092847298.1 or WP_092847300.1

36. Thiamine-phosphate diphosphorylase, EC 2.5.1.3
   2-Methyl-4-amino-5-hydroxymethylpyrimidine diphosphate + 4-Methyl-5-(2-phosphoethyl)-thiazole + H+ => Diphosphate + Thiamin monophosphate  (cytosol)
   Genes: WP_092847302.1 or WP_092847795.1

37. Thiamine-phosphate kinase, EC 2.7.4.16
   ATP + Thiamin monophosphate => ADP + Thiamine diphosphate  (cytosol)

38. Acidphosphatase, EC 3.1.3.2
   2 H2O + Thiamine diphosphate => H+ + 2 Phosphate + Thiamin  (cytosol)

39. Thiazole phosphate synthesis
   ATP + Dehydroglycine + 1-deoxy-D-xylulose 5-phosphate + H+ + IscS with bound sulfur + NADPH => 4-Methyl-5-(2-phosphoethyl)-thiazole + AMP + CO2 + 2 H2O + IscS sulfur acceptor protein + NADP+ + Diphosphate  (cytosol)

40. ISC Cysteine desulfuration
   L-Cysteine + IscS sulfur acceptor protein => L-Alanine + IscS with bound sulfur  (cytosol)
   Genes: WP_092854884.1

41. Gamma-glutamylcysteine synthetase, EC 6.3.2.2
   ATP + L-Cysteine + L-Glutamate => ADP + Gamma-L-Glutamyl-L-cysteine + H+ + Phosphate  (cytosol)

42. Glutathione synthetase, EC 6.3.2.3
   ATP + Gamma-L-Glutamyl-L-cysteine + Glycine => ADP + Reduced glutathione + H+ + Phosphate  (cytosol)
   Genes: WP_092843286.1 or WP_092856580.1

43. Formaldehyde glutathione ligase (spontaneous), EC 4.4.1.22
   Formaldehyde + Reduced glutathione <=> Hydroxymethylglutathione  (cytosol)
   Genes: none (spontaneous)

44. Formaldehyde dehydrogenase, EC 1.1.1, 1.1.1.284
   Hydroxymethylglutathione + NAD+ <=> S-Formylglutathione + H+ + NADH  (cytosol)
   Genes: WP_092851961.1 or WP_092854925.1

45. S-Formylglutathione hydralase, EC 3.1.2.12
   S-Formylglutathione + H2O => Formate + Reduced glutathione + H+  (cytosol)
   Genes: WP_092854921.1

46. Glutathione oxidoreductase, EC 1.8.1.7
   Oxidized glutathione + H+ + NADPH <=> 2 Reduced glutathione + NADP+  (cytosol)
   Genes: WP_092854810.1

47. Glutamyl-tRNA synthetase, EC 6.1.1.24
   ATP + L-Glutamate + TRNA (Glu) => AMP + L-Glutamyl-tRNA(Glu) + Diphosphate  (cytosol)
   Genes: WP_092850390.1 or WP_092853751.1

48. Glutamyl-tRNA reductase, EC 1.2.1.70
   L-Glutamyl-tRNA(Glu) + H+ + NADPH => L-Glutamate 1-semialdehyde + NADP+ + TRNA (Glu)  (cytosol)

49. Glutamate-1-semialdehyde aminotransferase, EC 5.4.3.8
   L-Glutamate 1-semialdehyde <=> 5-Amino-4-oxopentanoate  (cytosol)

50. Porphobilinogen synthase, EC 4.2.1.24
   2 5-Amino-4-oxopentanoate => H+ + 2 H2O + Porphobilinogen  (cytosol)
   Genes: WP_092852279.1

51. Hydroxymethylbilane synthase, EC 4.3.1.8
   H2O + 4 Porphobilinogen => Hydroxymethylbilane + 4 Ammonium  (cytosol)

52. Uroporphyrinogen-III synthase, EC 4.2.1.75
   Hydroxymethylbilane => H2O + Uroporphyrinogen III  (cytosol)
   Genes: WP_092855109.1

53. Uroporphyrinogen methyltransferase, EC 2.1.1.107
   2 S-Adenosyl-L-methionine + Uroporphyrinogen III => 2 S-Adenosyl-L-homocysteine + Dihydrosirohydrochlorin + H+  (cytosol)
   Genes: WP_092845312.1 or WP_092855109.1

54. Sirohydrochlorin dehydrogenase (NAD), EC 1.3.1.76
   Dihydrosirohydrochlorin + NAD+ => H+ + NADH + Sirohydrochlorin  (cytosol)
   Genes: WP_092845312.1

55. Sirohydrochlorin ferrochelatase, EC 4.99.1.4
   Fe2+ + Sirohydrochlorin => 3 H+ + Siroheme  (cytosol)
   Genes: WP_092845312.1

56. Uroporphyrinogen decarboxylase (uroporphyrinogen III), EC 4.1.1.37
   4 H+ + Uroporphyrinogen III => 4 CO2 + Coproporphyrinogen III  (cytosol)
   Genes: WP_092846478.1

57. Coproporphyrinogen oxidase (O2 required), EC 1.3.3.3
   Coproporphyrinogen III + 2 H+ + O2 => 2 CO2 + 2 H2O + Protoporphyrinogen IX  (cytosol)
   Genes: WP_092853353.1

58. Protoporphyrinogen oxidase (aerobic), EC 1.3.3.4
   1.5 O2 + Protoporphyrinogen IX => 3 H2O + Protoporphyrin  (cytosol)
   Genes: WP_092846476.1 or WP_092855903.1

59. Ferrochelatase, EC 4.99.1.1
   Fe2+ + Protoporphyrin => 2 H+ + Protoheme  (cytosol)
   Genes: WP_092850798.1

60. Oxygen Independent coproporphyrinogen-III oxidase, EC 1.3.99.22
   2 S-Adenosyl-L-methionine + Coproporphyrinogen III => 2 CO2 + 2 5'-Deoxyadenosine + 2 L-Methionine + Protoporphyrinogen IX  (cytosol)
   Genes: WP_092843668.1 or WP_092852829.1

61. 5'-deoxyadenosine nuclosidase
   5'-Deoxyadenosine + H2O => 5'-deoxyribose + Adenine  (cytosol)

62. O-Phospho-4-hydroxy-L-threonine:2-oxoglutarate aminotransferase, EC 2.6.1.52
   L-Glutamate + 2-Oxo-3-hydroxy-4-phosphobutanoate <=> 2-Oxoglutarate + O-Phospho-4-hydroxy-L-threonine  (cytosol)

63. 4-Hydroxy-L-threonine synthase, EC 4.2.3.1
   H2O + O-Phospho-4-hydroxy-L-threonine => 4-Hydroxy-L-threonine + Phosphate  (cytosol)
   Genes: WP_092856612.1

64. 4-Hydroxy-L-threonine kinase, EC 2.7.1
   4-Hydroxy-L-threonine + ATP => ADP + H+ + O-Phospho-4-hydroxy-L-threonine  (cytosol)

65. 4-amino-2-methyl-5-phosphomethylpyrimidine synthetase
   5-amino-1-(5-phospho-D-ribosyl)imidazole + H2O => 4-Amino-2-methyl-5-phosphomethylpyrimidine + 2 Formate + 4 H+  (cytosol)
   Genes: WP_092847443.1

66. Phosphomethylpyrimidine kinase, EC 2.7.4.7
   4-Amino-2-methyl-5-phosphomethylpyrimidine + ATP => 2-Methyl-4-amino-5-hydroxymethylpyrimidine diphosphate + ADP  (cytosol)
   Genes: WP_092847799.1

67. 4-amino-2-methyl-5-phosphomethylpyrimidine synthetase
   5-amino-1-(5-phospho-D-ribosyl)imidazole + H2O + NAD+ => 4-Amino-2-methyl-5-phosphomethylpyrimidine + 2 Formate + 3 H+ + NADH  (cytosol)
   Genes: WP_092847443.1

68. Aspartate 1-decarboxylase, EC 4.1.1.15
   L-Aspartate + H+ => Beta-Alanine + CO2  (cytosol)
   Genes: WP_092846508.1

69. Pantothenate synthase, EC 6.3.2.1
   Beta-Alanine + ATP + (R)-Pantoate => AMP + H+ + (R)-Pantothenate + Diphosphate  (cytosol)
   Genes: WP_092853280.1

70. Pantothenate kinase, EC 2.7.1.33
   ATP + (R)-Pantothenate => D-4'-Phosphopantothenate + ADP + H+  (cytosol)
   Genes: WP_092846552.1

71. Phosphopantothenate-cysteine ligase, EC 6.3.2.5
   D-4'-Phosphopantothenate + CTP + L-Cysteine => N-((R)-4-Phosphopantothenoyl)-L-cysteine + CMP + H+ + Diphosphate  (cytosol)
   Genes: WP_092843244.1

72. Phosphopantothenoylcysteine decarboxylase, EC 4.1.1.36
   N-((R)-4-Phosphopantothenoyl)-L-cysteine + H+ => CO2 + Pantetheine 4'-phosphate  (cytosol)
   Genes: WP_092843244.1

73. Pantetheine-phosphate adenylyltransferase, EC 2.7.7.3
   ATP + H+ + Pantetheine 4'-phosphate => Dephospho-CoA + Diphosphate  (cytosol)
   Genes: WP_092855250.1

74. Dephospho-CoA kinase, EC 2.7.1.24
   ATP + Dephospho-CoA => ADP + CoA + H+  (cytosol)
   Genes: WP_092846486.1

75. L-aspartate oxidase, EC 1.5.99
   L-Aspartate + Fumarate => H+ + Iminoaspartate + Succinate  (cytosol)
   Genes: WP_092847370.1

76. Quinolinate synthase, EC 2.5.1.72
   Dihydroxyacetone phosphate + Iminoaspartate => 2 H2O + Phosphate + Quinolinate  (cytosol)
   Genes: WP_092847372.1

77. Nicotinate-nucleotide diphosphorylase (carboxylating), EC 2.4.2.19
   2 H+ + 5-Phospho-alpha-D-ribose 1-diphosphate + Quinolinate => CO2 + Nicotinate D-ribonucleotide + Diphosphate  (cytosol)
   Genes: WP_092847368.1

78. L-aspartate oxidase, EC 1.4.3.16
   L-Aspartate + O2 => H+ + Hydrogen peroxide + Iminoaspartate  (cytosol)
   Genes: WP_092847370.1

79. Biotin synthase (ala-L producing)
   L-Cysteine + Dethiobiotin => L-Alanine + Biotin + 2 H+  (cytosol)
   Genes: WP_092847223.1

80. Biotin synthase, EC 2.8.1.6
   Dethiobiotin + 2 Sulfur <=> Biotin + Hydrogen sulfide  (cytosol)

81. Biotin synthase, EC 2.8.1.6
   S-Adenosyl-L-methionine + Dethiobiotin + Sulfur => Biotin + 5'-Deoxyadenosine + H+ + L-Methionine  (cytosol)
   Genes: WP_092847223.1

82. 3,4-Dihydroxy-2-butanone-4-phosphate synthase, EC 4.1.99.12
   D-Ribulose 5-phosphate => 3,4-dihydroxy-2-butanone 4-phosphate + Formate + H+  (cytosol)
   Genes: WP_092843957.1 or WP_092847073.1

83. Riboflavin synthase, EC 2.5.1.78
   4-(1-D-Ribitylamino)-5-aminouracil + 3,4-dihydroxy-2-butanone 4-phosphate => 6,7-Dimethyl-8-(1-D-ribityl)lumazine + 2 H2O + Phosphate  (cytosol)
   Genes: WP_092852301.1

84. Riboflavin synthase, EC 2.5.1.9
   2 6,7-Dimethyl-8-(1-D-ribityl)lumazine => 4-(1-D-Ribitylamino)-5-aminouracil + Riboflavin  (cytosol)
   Genes: WP_092850893.1 or WP_092852293.1

85. Riboflavin kinase, EC 2.7.1.26
   ATP + Riboflavin => ADP + FMN + H+  (cytosol)
   Genes: WP_092846904.1

86. FMN adenylyltransferase, EC 2.7.7.2
   ATP + FMN + H+ => FAD + Diphosphate  (cytosol)
   Genes: WP_092846904.1

87. FMN reductase, EC 1.5.1.42
   FMN + H+ + NADH => Reduced FMN + NAD+  (cytosol)
   Genes: WP_092849853.1 or WP_092851049.1

88. FMN reductase, EC 1.5.1.39
   FMN + H+ + NADPH => Reduced FMN + NADP+  (cytosol)
   Genes: WP_092849853.1

89. 2,3-dihydroxybenzoylserine hydrolase
   2,3-dihydroxybenzoylserine + H2O => 2,3-Dihydroxybenzoate + L-Serine  (cytosol)

90. 2,3-dihydroxybenzoate adenylate synthase, EC 2.7.7.58
   2,3-Dihydroxybenzoate + ATP + H+ => (2,3-Dihydroxybenzoyl)adenylate + Diphosphate  (cytosol)

91. Enterochelin synthase
   3 (2,3-Dihydroxybenzoyl)adenylate + 3 L-seryl-AMP => 6 AMP + Enterochelin + 9 H+  (cytosol)
   Genes: WP_092853584.1 or WP_092854485.1

92. Enterochelin synthase
   3 (2,3-Dihydroxybenzoyl)adenylate + 3 L-seryl-AMP => 6 AMP + Enterochelin + 6 H+  (cytosol)
   Genes: WP_092854485.1

93. 2,3-dihydroxybenzoate adenylate synthase, EC 2.7.7.58
   2,3-Dihydroxybenzoate + ATP => (2,3-Dihydroxybenzoyl)adenylate + Diphosphate  (cytosol)

94. (L-seryl)adenylate synthase
   ATP + H+ + L-Serine <=> Diphosphate + L-seryl-AMP  (cytosol)
   Genes: WP_092854726.1

95. 1,4-dihydroxy-2-napthoyl-CoA synthase
   H+ + O-Succinylbenzoyl-CoA => 1,4-dihydroxy-2-napthoyl-CoA + H2O  (cytosol)

96. 1,4-dihydroxy-2-napthoyl-CoA thioesterase
   1,4-dihydroxy-2-napthoyl-CoA + H2O => CoA + 1,4-Dihydroxy-2-naphthoate + H+  (cytosol)
   Genes: WP_092850841.1

97. Erythrose 4-phosphate dehydrogenase, EC 1.2.1.72
   D-Erythrose 4-phosphate + H2O + NAD+ <=> 4-Phospho-D-erythronate + 2 H+ + NADH  (cytosol)
   Genes: WP_092850606.1

98. Erythronate 4-phosphate (4per) dehydrogenase, EC 1.1.1.290
   4-Phospho-D-erythronate + NAD+ <=> H+ + NADH + 2-Oxo-3-hydroxy-4-phosphobutanoate  (cytosol)

99. FAD reductase, EC 1.5.1.45
   FAD + H+ + NADH => FADH2 + NAD+  (cytosol)
   Genes: WP_092847792.1

100. GDP diphosphokinase, EC 2.7.6.5
   ATP + GDP => AMP + H+ + Guanosine 3',5'-bis(diphosphate)  (cytosol)
   Genes: WP_092851427.1

101. Guanosine-3',5'-bis(diphosphate) 3'-diphosphatase, EC 3.1.7.2
   H2O + Guanosine 3',5'-bis(diphosphate) => GDP + Diphosphate  (cytosol)
   Genes: WP_092851427.1

102. Glutathione hydralase (periplasmic), EC 3.4.19, 3.4.19.13
   Reduced glutathione + H2O => Cys-Gly + L-Glutamate  (periplasm)
   Genes: WP_092848720.1

103. GTP cyclohydrolase I, EC 3.5.4.16
   GTP + H2O => 2-Amino-4-hydroxy-6-(erythro-1,2,3-trihydroxypropyl)dihydropteridine triphosphate + Formate + H+  (cytosol)
   Genes: WP_092853400.1 or WP_092853919.1

104. Dihydroneopterin triphosphate pyrophosphatase, EC 3.6.1.67
   2-Amino-4-hydroxy-6-(erythro-1,2,3-trihydroxypropyl)dihydropteridine triphosphate + H2O => Dihydroneopterin monophosphate + H+ + Diphosphate  (cytosol)
   Genes: WP_092846414.1 or WP_092851001.1 or WP_092855921.1

105. Dihydroneopterin monophosphate dephosphorylase, EC 3.6.1.-
   Dihydroneopterin monophosphate + H2O => Dihydroneopterin + Phosphate  (cytosol)
   Genes: WP_092846414.1 or WP_092851001.1 or WP_092853948.1

106. Dihydroneopterin aldolase reversible, EC 4.1.2.25
   Dihydroneopterin <=> 6-hydroxymethyl dihydropterin + Glycolaldehyde  (cytosol)

107. 6-hydroxymethyl-dihydropterin pyrophosphokinase, EC 2.7.6.3
   6-hydroxymethyl dihydropterin + ATP => 6-hydroxymethyl-dihydropterin pyrophosphate + AMP + H+  (cytosol)
   Genes: WP_092854866.1

108. GTP cyclohydrolase II (25drapp), EC 3.5.4.25
   GTP + 3 H2O => 2,5-Diamino-6-(ribosylamino)-4-(3H)-pyrimidinone 5'-phosphate + Formate + 2 H+ + Diphosphate  (cytosol)
   Genes: WP_092847073.1

109. Diaminohydroxyphosphoribosylaminopryrimidine deaminase (25drapp), EC 3.5.4.26
   2,5-Diamino-6-(ribosylamino)-4-(3H)-pyrimidinone 5'-phosphate + H+ + H2O => 5-Amino-6-(5'-phosphoribosylamino)uracil + Ammonium  (cytosol)
   Genes: WP_092852291.1

110. 5-amino-6-(5-phosphoribosylamino)uracil reductase, EC 1.1.1.193
   5-Amino-6-(5'-phosphoribosylamino)uracil + H+ + NADPH => 5-Amino-6-(5'-phosphoribitylamino)uracil + NADP+  (cytosol)
   Genes: WP_092852291.1

111. Pyrimidine phosphatase, EC 3.1.3.-
   5-Amino-6-(5'-phosphoribitylamino)uracil + H2O => 4-(1-D-Ribitylamino)-5-aminouracil + Phosphate  (cytosol)

112. GTP diphosphokinase, EC 2.7.6.5
   ATP + GTP => AMP + Guanosine 3'-diphosphate 5'-triphosphate + H+  (cytosol)
   Genes: WP_092851427.1

113. Guanosine 3'-diphosphate 5'-triphosphate 3'-diphosphatase, EC 3.1.7.2
   Guanosine 3'-diphosphate 5'-triphosphate + H2O => GTP + Diphosphate  (cytosol)

114. Hydroxyethylthiazole kinase, EC 2.7.1.50
   4-Methyl-5-(2-hydroxyethyl)-thiazole + ATP => 4-Methyl-5-(2-phosphoethyl)-thiazole + ADP + H+  (cytosol)
   Genes: WP_092847792.1

115. Hydroxymethylpyrimidine kinase (ATP), EC 2.7.1.49
   4-Amino-5-hydroxymethyl-2-methylpyrimidine + ATP => 4-Amino-2-methyl-5-phosphomethylpyrimidine + ADP + H+  (cytosol)
   Genes: WP_092846444.1 or WP_092847799.1

116. Lipoyl(octanoyl) transferase
   H+ + Octanoyl-ACP (n-C8:0ACP) => Acyl carrier protein + Octanoate (protein bound)  (cytosol)
   Genes: WP_092854937.1

117. Lipoate synthase
   [4Fe-4S] iron-sulfur cluster + 2 S-Adenosyl-L-methionine + H+ + NAD+ + Octanoate (protein bound) => [2Fe-2S] iron-sulfur cluster + 2 5'-Deoxyadenosine + 2 Fe2+ + Lipoate (protein bound) + 2 L-Methionine + NADH  (cytosol)
   Genes: WP_092845213.1

118. Biotin synthase
   [2Fe-2S] iron-sulfur cluster + S-Adenosyl-L-methionine + Dethiobiotin => [2Fe-1S] desulfurated iron-sulfur cluster + Biotin + 5'-Deoxyadenosine + H+ + L-Methionine  (cytosol)
   Genes: WP_092847223.1

119. SUF [2Fe-2S] regeneration
   [2Fe-1S] desulfurated iron-sulfur cluster + ATP + H2O + SufBCD scaffold complex + SufSE with bound sulfur => ADP + 5 H+ + Phosphate + SufBCD with bound [2Fe-2S] cluster + SufSE sulfur acceptor complex  (cytosol)
   Genes: WP_092845781.1 and WP_092854886.1 and WP_092854888.1 and WP_092854890.1 and WP_092854963.1

120. SUF [2Fe-2S] Synthesis II
   ATP + FADH2 + 2 Fe2+ + H2O + SufBCD with bound [2Fe-2S] cluster + 2 SufSE with bound sulfur => ADP + FAD + 7 H+ + Phosphate + SufBCD with two bound [2Fe-2S] clusters + 2 SufSE sulfur acceptor complex  (cytosol)

121. SUF [4Fe-4S] Reduction
   FADH2 + 2 H+ + SufBCD with two bound [2Fe-2S] clusters => FAD + SufBCD with bound [4Fe-4S] cluster  (cytosol)
   Genes: WP_092854886.1 and WP_092854888.1 and WP_092854890.1

122. SUF [4Fe-4S] Transfer
   4 H+ + SufBCD with bound [4Fe-4S] cluster => [4Fe-4S] iron-sulfur cluster + SufBCD scaffold complex  (cytosol)
   Genes: WP_092854886.1 and WP_092854888.1 and WP_092854890.1 and WP_092854894.1

123. SUF Cysteine desulfuration
   L-Cysteine + SufSE sulfur acceptor complex => L-Alanine + SufSE with bound sulfur  (cytosol)
   Genes: WP_092845781.1 and WP_092854963.1

124. SUF [2Fe-2S] Transfer
   4 H+ + SufBCD with bound [2Fe-2S] cluster => [2Fe-2S] iron-sulfur cluster + SufBCD scaffold complex  (cytosol)
   Genes: WP_092854886.1 and WP_092854888.1 and WP_092854890.1 and WP_092854894.1

125. 3-methyl-2-oxobutanoate hydroxymethyltransferase, EC 2.1.2.11
   3-Methyl-2-oxobutanoate + H2O + 5,10-Methylenetetrahydrofolate => 2-Dehydropantoate + 5,6,7,8-Tetrahydrofolate  (cytosol)
   Genes: WP_092846603.1 or WP_092853278.1

126. 2-dehydropantoate 2-reductase, EC 1.1.1.169
   2-Dehydropantoate + H+ + NADPH => NADP+ + (R)-Pantoate  (cytosol)
   Genes: WP_092844973.1 or WP_092855442.1

127. NAD diphosphatase, EC 3.6.1.9
   H2O + NAD+ => AMP + 2 H+ + NMN  (cytosol)
   Genes: WP_037155259.1 or WP_092853256.1

128. Nicotinamide-nucleotide adenylyltransferase, EC 2.7.7.18
   ATP + H+ + NMN => NAD+ + Diphosphate  (cytosol)
   Genes: WP_092846394.1

129. NAD kinase, EC 2.7.1.23
   ATP + NAD+ => ADP + H+ + NADP+  (cytosol)
   Genes: WP_092844911.1

130. NAD synthase (nh3), EC 6.3.1.5
   ATP + Deamino-NAD+ + Ammonium => AMP + H+ + NAD+ + Diphosphate  (cytosol)
   Genes: WP_092854868.1

131. Nmn hydrolysis, EC 3.1.3.5
   H2O + NMN => Phosphate + N Ribosylnicotinamide C11H15N2O5  (extracellular space)
   Genes: WP_092849121.1

132. Nicotinamidase, EC 3.5.1.19
   H2O + Nicotinamide => Nicotinate + Ammonium  (cytosol)
   Genes: WP_092852955.1 or WP_092853288.1

133. Nicotinic acid mononucleotide pyrophosphorylase, EC 6.3.4.21
   ATP + H2O + Nicotinate + 5-Phospho-alpha-D-ribose 1-diphosphate => ADP + Nicotinate D-ribonucleotide + Phosphate + Diphosphate  (cytosol)
   Genes: WP_092843573.1

134. Ribosylnicotinamide kinase, EC 2.7.1.22
   ATP + N Ribosylnicotinamide C11H15N2O5 => ADP + H+ + NMN  (cytosol)
   Genes: WP_092855206.1

135. Tyrosine lyase, EC 4.1.99.19
   S-Adenosyl-L-methionine + NADPH + L-Tyrosine => P-Cresol + 5'-Deoxyadenosine + Dehydroglycine + H+ + L-Methionine + NADP+  (cytosol)
   Genes: WP_092847300.1

Genes: WP_092856612.1, WP_092850776.1, WP_092851645.1, WP_092852287.1, WP_092843217.1, WP_092854669.1, WP_092847443.1, WP_092852291.1, WP_092846508.1, WP_092847370.1, WP_092847223.1, WP_092846976.1, WP_092853353.1, WP_092843668.1, WP_092852829.1, WP_092843957.1, WP_092847073.1, WP_092853316.1, WP_092856751.1, WP_092846596.1, WP_092850841.1, WP_092854865.1, WP_092846978.1, WP_092851793.1, WP_092847164.1, WP_092854221.1, WP_092846414.1, WP_092851001.1, WP_092853948.1, WP_092855921.1, WP_092846486.1, WP_092844973.1, WP_092855442.1, WP_092853663.1, WP_092847057.1, WP_092850606.1, WP_092853584.1, WP_092854485.1, WP_092847792.1, WP_092851961.1, WP_092854925.1, WP_092850798.1, WP_092846904.1, WP_092849853.1, WP_092851049.1, WP_092851427.1, WP_092850390.1, WP_092853751.1, WP_092854810.1, WP_092848720.1, WP_092843286.1, WP_092856580.1, WP_092853400.1, WP_092853919.1, WP_092847015.1, WP_092847097.1, WP_092846444.1, WP_092847799.1, WP_092854866.1, WP_092854884.1, WP_092854937.1, WP_092845213.1, WP_092851791.1, WP_092845310.1, WP_092846603.1, WP_092853278.1, WP_037155259.1, WP_092853256.1, WP_092844911.1, WP_092854868.1, WP_092843573.1, WP_092846394.1, WP_092849121.1, WP_092852955.1, WP_092853288.1, WP_092847368.1, WP_092843218.1, WP_092853280.1, WP_092847083.1, WP_092851592.1, WP_092855416.1, WP_092846552.1, WP_092852279.1, WP_092843244.1, WP_092846476.1, WP_092855903.1, WP_092855250.1, WP_092847372.1, WP_092852301.1, WP_092850893.1, WP_092852293.1, WP_092855206.1, WP_092845781.1, WP_092854886.1, WP_092854888.1, WP_092854890.1, WP_092854963.1, WP_092854894.1, WP_092854726.1, WP_092854921.1, WP_092845312.1, WP_092847298.1, WP_092847300.1, WP_092847302.1, WP_092847795.1, WP_092845169.1, WP_092855109.1, WP_092846478.1

Subsystem: Cofactor and Prosthetic Group Biosynthesis